Heparin biosynthesis in Casuarius casuarius

Class: Glycan metabolism. Proteins placed by automatic annotation (unreviewed entries).

Member: heparosan-N-sulfate-glucuronate 5-epimerase (EC 5.1.3.17). Genes: Glce (CASCAS_R04006, A0A7K8NM28)
  [heparosan-N-sulfate](n) = [heparan-N-sulfate](n) [RHEA:20197]
Member: [heparan sulfate]-glucosamine N-sulfotransferase (EC 2.8.2.8). Genes: Ndst1 (CASCAS_R13480, A0A7K8N516)
  alpha-D-glucosaminyl-[heparan sulfate](n) + 3'-phosphoadenylyl sulfate = N-sulfo-alpha-D-glucosaminyl-[heparan sulfate](n) + adenosine 3',5'-bisphosphate + 2 H(+) [RHEA:21980]
Other members. Genes: Ndst4 (CASCAS_R01020, A0A7K8NB21), Ndst2 (CASCAS_R13694, A0A7K8NJ25)
